# Protein processing in endoplasmic reticulum - Prionailurus viverrinus (fishing cat)
KEGG pathway pviv04141
Organism: Prionailurus viverrinus (fishing cat) (Eukaryotes > Animals > Mammals > Carnivora)
Projected from a reference pathway through KEGG orthologs, so not all of it need apply to this organism.
Class: Genetic Information Processing > Folding, sorting and degradation

Interactions and regulation (reference wiring, genes placed by orthology):
  Key: -> activation, -| inhibition, => induced expression, =| repressed expression, --- binding, -+- dissociation, ..> indirect effect, -/- lost interaction, ... state change.
  SEC13/SEC31B/SEC31A --- SEC23B group (SEC23B, SEC23A, SEC24C, SEC24A, SEC24D, SEC24B); SAR1A/SAR1B
  ERO1A/ERO1B -> P4HB group (P4HB, PDIA4, PDIA6, ERP29, TXNDC5)
  BCAP31 --- the complex of SSR1/SSR2/SSR4 + SEC61A1 group (SEC61A1, SEC61A2, SEC61B, SEC61G, 125174706 [SEC61G])
  SVIP -| UBXN4 group (UBXN4, UBXN1, UBXN2A, UBXN6, UBXN8, NSFL1C); NPLOC4
  SVIP --- VCP
  UBXN4 group --- VCP
  NPLOC4 --- VCP; UFD1
  EIF2AK3 phosphorylates EIF2S1
  EIF2AK3 -> NFE2L2
  EIF2S1 -> ATF4
  ATF4 -> DDIT3; PPP1R15A
  PPP1R15A -| EIF2S1 (dephosphorylation)
  DDIT3 -| BCL2
  NFE2L2 -> DDIT3
  WFS1 -| ATF6/ATF6B
  ATF6/ATF6B -> DDIT3
  ERN1 -> TRAF2; XBP1
  TRAF2 -> MAP3K5
  MAP3K5 -> MAP2K7
  MAP2K7 -> MAPK8/MAPK10/MAPK9
  XBP1 -> DDIT3
  BCL2 -| BAX/BAK1
  BAX/BAK1 -> CAPN1/CAPN2
  CAPN1/CAPN2 -> 125176790 [CASP12]

Genes:
  OST4 (125161689): dolichyl-diphosphooligosaccharide---protein glycosyltransferase subunit 4 [K00730]
  MOGS (125162473): mannosyl-oligosaccharide glucosidase [K01228; EC 3.2.1.106]
  MAN1A1 (125165219): mannosyl-oligosaccharide alpha-1,2-mannosidase [K01230; EC 3.2.1.113]
  MAN1A2 (125172334): mannosyl-oligosaccharide alpha-1,2-mannosidase [K01230; EC 3.2.1.113]
  MAN1C1 (125172363): mannosyl-oligosaccharide alpha-1,2-mannosidase [K01230; EC 3.2.1.113]
  CAPN1 (125176092): calpain-1 [K01367; EC 3.4.22.52]
  NGLY1 (125174839): peptide-N4-(N-acetyl-beta-glucosaminyl)asparagine amidase [K01456; EC 3.5.1.52]
  BAX (125152529): apoptosis regulator BAX [K02159]
  BCL2 (125149087): apoptosis regulator Bcl-2 isoform X1 [K02161]
  SKP1 (125154314): S-phase kinase-associated protein 1 [K03094]
  TRAF2 (125150056): TNF receptor-associated factor 2 isoform X1 [K03173; EC 2.3.2.27]
  EIF2S1 (125168921): eukaryotic translation initiation factor 2 subunit 1 [K03237]
  125155221: LOW QUALITY PROTEIN: heat shock cognate 71 kDa protein-like [K03283]
  125165739: heat shock 70 kDa protein 1 [K03283]
  125166734: heat shock 70 kDa protein 1-like [K03283]
  HSPA8 (125177264): heat shock cognate 71 kDa protein [K03283]
  CUL1 (125157247): cullin-1 [K03347]
  CAPN2 (125159604): calpain-2 catalytic subunit isoform X1 [K03853; EC 3.4.22.53]
  RBX1 (125170397): E3 ubiquitin-protein ligase RBX1 [K03868; EC 2.3.2.32]
  HSP90AB1 (125166184): heat shock protein HSP 90-beta [K04079]
  HSP90AA1 (125168713): heat shock protein HSP 90-alpha [K04079]
  ATF4 (125169892): cyclic AMP-dependent transcription factor ATF-4 [K04374]
  MAP3K5 (125165204): mitogen-activated protein kinase kinase kinase 5 isoform X1 [K04426; EC 2.7.11.25]
  MAP2K7 (125160526): dual specificity mitogen-activated protein kinase kinase 7 isoform X1 [K04431; EC 2.7.12.2]
  MAPK8 (125148372): mitogen-activated protein kinase 8 isoform X1 [K04440; EC 2.7.11.24]
  MAPK10 (125164491): mitogen-activated protein kinase 10 isoform X1 [K04440; EC 2.7.11.24]
  MAPK9 (125167460): mitogen-activated protein kinase 9 isoform X1 [K04440; EC 2.7.11.24]
  DDIT3 (125170896): DNA damage-inducible transcript 3 protein [K04452]
  UBQLN1 (125150146): ubiquilin [K04523]
  UBQLN4 (125155358): ubiquilin [K04523]
  UBQLN2 (125157836): ubiquilin [K04523]
  125176776: ubiquilin [K04523]
  UBE2J2 (125172473): ubiquitin-conjugating enzyme E2 J2 [K04554; EC 2.3.2.23]
  UBE2G2 (125159055): ubiquitin-conjugating enzyme E2 G2 [K04555; EC 2.3.2.23]
  PRKN (125166201): parkin [K04556; EC 2.3.2.31]
  SSR4 (125159316): translocon-associated protein subunit delta [K04571]
  125176790: caspase 12 [K04741; EC 3.4.22.-]
  GANAB (125177040): mannosyl-oligosaccharide alpha-1,3-glucosidase [K05546; EC 3.2.1.207]
  NFE2L2 (125172207): nuclear factor erythroid 2-related factor 2 isoform X1 [K05638]
  UBE2D1 (125147966): ubiquitin-conjugating enzyme E2 D [K06689; EC 2.3.2.23]
  UBE2D3 (125163778): ubiquitin-conjugating enzyme E2 D [K06689; EC 2.3.2.23]
  UBE2D2 (125165465): ubiquitin-conjugating enzyme E2 D [K06689; EC 2.3.2.23]
  STT3B (125175019): dolichyl-diphosphooligosaccharide---protein glycosyltransferase [K07151; EC 2.4.99.18]
  STT3A (125176964): dolichyl-diphosphooligosaccharide---protein glycosyltransferase [K07151; EC 2.4.99.18]
  SEC61G (125161026): protein transport protein SEC61 subunit gamma and related proteins [K07342]
  125174706: protein transport protein SEC61 subunit gamma and related proteins [K07342]
  MBTPS2 (125157781): S2P endopeptidase [K07765; EC 3.4.24.85]
  SAR1A (125147816): GTP-binding protein SAR1 [K07953; EC 3.6.5.-]
  SAR1B (125158776): GTP-binding protein SAR1 [K07953; EC 3.6.5.-]
  CANX (125162576): calnexin isoform X1 [K08054]
  PDIA3 (125167243): protein disulfide-isomerase A3 [K08056; EC 5.3.4.1]
  CALR (125161119): calreticulin [K08057]
  PRKCSH (125160444): protein kinase C substrate 80K-H [K08288]
  MBTPS1 (125153684): membrane-bound transcription factor site-1 protease [K08653; EC 3.4.21.112]
  ERN1 (125152116): serine/threonine-protein kinase/endoribonuclease IRE1 isoform X1 [K08852; EC 2.7.11.1, 3.1.26.-]
  EIF2AK3 (125162177): eukaryotic translation initiation factor 2-alpha kinase 3 [K08860; EC 2.7.11.1]
  XBP1 (125149180): LOW QUALITY PROTEIN: X-box-binding protein 1 [K09027]
  ATF6B (125166104): cyclic AMP-dependent transcription factor ATF-6 beta isoform X1 [K09049]
  ATF6 (125155037): cyclic AMP-dependent transcription factor ATF-6 alpha isoform X1 [K09054]
  SEC61B (125150505): protein transport protein SEC61 subunit beta [K09481]
  HSPA4L (125163786): heat shock 70 kDa protein 4L [K09485]
  HSPH1 (125170796): heat shock protein 105 kDa isoform X1 [K09485]
  HYOU1 (125146694): hypoxia up-regulated protein 1 isoform X1 [K09486]
  HSP90B1 (125170771): endoplasmin [K09487]
  HSPA5 (125150377): endoplasmic reticulum chaperone BiP [K09490; EC 5.6.1.10]
  DNAJA1 (125150588): dnaJ homolog subfamily A member 1 [K09502]
  125161463: dnaJ homolog subfamily A member 1-like [K09502]
  DNAJA2 (125153111): dnaJ homolog subfamily A member 2 isoform X1 [K09503]
  DNAJB1 (125156360): dnaJ homolog subfamily B member 1 isoform X1 [K09507]
  DNAJB2 (125173808): dnaJ homolog subfamily B member 2 isoform X1 [K09508]
  DNAJB11 (125174904): dnaJ homolog subfamily B member 11 [K09517]
  DNAJB12 (125147655): dnaJ homolog subfamily B member 12 isoform X1 [K09518]
  DNAJC1 (125170177): dnaJ homolog subfamily C member 1 [K09521]
  DNAJC3 (125165903): dnaJ homolog subfamily C member 3 [K09523]
  DNAJC5B (125156679): dnaJ homolog subfamily C member 5B [K09525]
  DNAJC5 (125161975): dnaJ homolog subfamily C member 5 [K09525]
  DNAJC5G (125162410): dnaJ homolog subfamily C member 5G isoform X1 [K09525]
  DNAJC10 (125172545): dnaJ homolog subfamily C member 10 isoform X1 [K09530; EC 1.8.4.-]
  SEC63 (125165920): translocation protein SEC63 homolog [K09540]
  CRYAA (125159094): alpha-crystallin A chain [K09541]
  CRYAB (125176288): alpha-crystallin B chain [K09542]
  BAG2 (125166286): BAG family molecular chaperone regulator 2 [K09556]
  STUB1 (125154222): E3 ubiquitin-protein ligase CHIP isoform X1 [K09561; EC 2.3.2.27]
  HSPBP1 (125152935): hsp70-binding protein 1 isoform X1 [K09562]
  P4HB (125151743): protein disulfide-isomerase [K09580; EC 5.3.4.1]
  PDIA4 (125160418): protein disulfide-isomerase A4 [K09582; EC 5.3.4.1]
  PDIA6 (125158281): protein disulfide-isomerase A6 [K09584; EC 5.3.4.1]
  ERP29 (125149428): endoplasmic reticulum protein 29 [K09586]
  LMAN1 (125149191): lectin, mannose-binding 1 [K10080]
  LMAN1L (125167628): lectin, mannose-binding 1-like [K10081]
  LMAN2 (125165503): lectin, mannose-binding 2 [K10082]
  EDEM1 (125151513): ER degradation enhancer, mannosidase alpha-like 1 [K10084]
  EDEM2 (125161749): ER degradation enhancer, mannosidase alpha-like 2 [K10085]
  EDEM3 (125155416): ER degradation enhancer, mannosidase alpha-like 3 [K10086]
  OS9 (125170736): protein OS-9 [K10088]
  FBXO2 (125173792): F-box protein 2 [K10099]
  FBXO6 (125173130): F-box protein 6 [K10100]
  UBE2G1 (125151558): ubiquitin-conjugating enzyme E2 G1 [K10575; EC 2.3.2.23]
  UBE2J1 (125165597): ubiquitin-conjugating enzyme E2 J1 [K10578; EC 2.3.2.23]
  UBE4B (125171956): ubiquitin conjugation factor E4 B [K10597; EC 2.3.2.27]
  SYVN1 (125176093): E3 ubiquitin-protein ligase synoviolin [K10601; EC 2.3.2.27]
  AMFR (125152539): E3 ubiquitin-protein ligase AMFR [K10636; EC 2.3.2.36]
  MARCHF6 (125157581): E3 ubiquitin-protein ligase MARCH6 [K10661; EC 2.3.2.27]
  RNF185 (125148864): E3 ubiquitin-protein ligase RNF5/185 [K10666; EC 2.3.2.27]
  RNF5 (125165851): E3 ubiquitin-protein ligase RNF5/185 [K10666; EC 2.3.2.27]
  RAD23B (125150463): UV excision repair protein RAD23 [K10839]
  RAD23A (125160805): UV excision repair protein RAD23 [K10839]
  ERO1A (125167685): ERO1-like protein alpha [K10950; EC 1.8.4.-]
  SEC61A1 (125156188): protein transport protein SEC61 subunit alpha [K10956]
  SEC61A2 (125169862): protein transport protein SEC61 subunit alpha [K10956]
  ERO1B (125147541): ERO1-like protein beta [K10976; EC 1.8.4.-]
  DERL1 (125156486): Derlin-1 [K11519]
  UGGT2 (125172369): UDP-glucose:glycoprotein glucosyltransferase [K11718; EC 2.4.1.-]
  UGGT1 (125172496): UDP-glucose:glycoprotein glucosyltransferase [K11718; EC 2.4.1.-]
  ATXN3 (125167607): ataxin-3 [K11863; EC 3.4.22.-]
  SEC62 (125175068): translocation protein SEC62 [K12275]
  RPN1 (125160267): dolichyl-diphosphooligosaccharide---protein glycosyltransferase subunit 1 (ribophorin I) [K12666]
  RPN2 (125162088): dolichyl-diphosphooligosaccharide---protein glycosyltransferase subunit 2 (ribophorin II) [K12667]
  DAD1 (125167852): dolichyl-diphosphooligosaccharide---protein glycosyltransferase subunit DAD1/OST2 [K12668]
  DDOST (125172074): dolichyl-diphosphooligosaccharide---protein glycosyltransferase subunit DDOST/WBP1 [K12670]
  SSR1 (125165879): translocon-associated protein subunit alpha [K13249]
  SSR2 (125155685): translocon-associated protein subunit beta [K13250]
  VCP (125150133): transitional endoplasmic reticulum ATPase isoform X1 [K13525]
  TXNDC5 (125165526): thioredoxin domain-containing protein 5 [K13984; EC 5.3.4.1]
  DERL3 (125148728): Derlin-2/3 [K13989]
  DERL2 (125151408): Derlin-2/3 [K13989]
  CKAP4 (125171102): cytoskeleton-associated protein 4 [K13999]
  RRBP1 (125162987): ribosome-binding protein 1 [K14000]
  SIL1 (125150573): nucleotide exchange factor SIL1 [K14001]
  SEC13 (125150968): protein transport protein SEC13 [K14004]
  SEC31B (125147917): protein transport protein SEC31 [K14005]
  SEC31A (125163959): protein transport protein SEC31 [K14005]
  SEC23B (125161591): protein transport protein SEC23 [K14006]
  SEC23A (125167331): protein transport protein SEC23 [K14006]
  SEC24C (125148333): protein transport protein SEC24 [K14007]
  SEC24A (125158650): protein transport protein SEC24 [K14007]
  SEC24D (125163599): protein transport protein SEC24 [K14007]
  SEC24B (125163613): protein transport protein SEC24 [K14007]
  ERLEC1 (125161649): endoplasmic reticulum lectin 1 [K14008]
  BCAP31 (125159300): B-cell receptor-associated protein 31 [K14009]
  TRAM1 (125156139): translocating chain-associated membrane protein 1 [K14010]
  TRAM1L1 (125164020): translocating chain-associated membrane protein 1 [K14010]
  UBXN6 (125160841): UBX domain-containing protein 6 [K14011]
  NSFL1C (125161762): UBX domain-containing protein 1 [K14012]
  SVIP (125146910): small VCP/p97-interacting protein [K14014]
  NPLOC4 (125152149): nuclear protein localization protein 4 [K14015]
  UFD1 (125149074): ubiquitin fusion degradation protein 1 [K14016]
  PLAA (125150546): phospholipase A-2-activating protein [K14018]
  PPP1R15A (125153653): protein phosphatase 1 regulatory subunit 15A [K14019]
  WFS1 (125163986): wolfamin [K14020]
  BAK1 (125166045): bcl-2 homologous antagonist/killer [K14021]
  SELENOS (125168738): selenoprotein S [K14025]
  SEL1L2 (125162309): SEL1 protein [K14026]
  SEL1L (125167601): SEL1 protein [K14026]
  HERPUD1 (125152683): homocysteine-responsive endoplasmic reticulum-resident ubiquitin-like domain member 1 protein [K14027]
  MAGT1 (125157592): magnesium transporter protein 1 [K19478]
  TUSC3 (125163590): tumor suppressor candidate 3 isoform X1 [K19478]
  UBXN4 (125172589): UBX domain-containing protein 1/4 [K24348]
  UBXN1 (125176671): UBX domain-containing protein 1/4 [K24348]
  UBXN2A (125161881): UBX domain-containing protein 2A [K24349]
  UBXN8 (125163582): UBX domain-containing protein 8 [K24351]
  125155198: oligosaccharyltransferase complex subunit OSTC [K26501]
  OSTC (125164476): oligosaccharyltransferase complex subunit OSTC [K26501]
  TMEM258 (125146922): transmembrane protein 258 [K26502]
  KRTCAP2 (125155515): dolichyl-diphosphooligosaccharide--protein glycosyltransferase subunit KCP2 [K28202]
